L-methionine biosynthesis via salvage pathway in Pyrococcus yayanosii CH1

Class: Amino-acid biosynthesis. Proteins placed by automatic annotation (unreviewed entries).

Sub-pathway: S-methyl-5-thio-alpha-D-ribose 1-phosphate from S-methyl-5'-thioadenosine (phosphorylase route)
Step 1 of 1: S-methyl-5'-thioadenosine phosphorylase (EC 2.4.2.28). Genes: mtnP (PYCH_16160, F8AH52)
  S-methyl-5'-thioadenosine + phosphate = 5-(methylsulfanyl)-alpha-D-ribose 1-phosphate + adenine [RHEA:11852]
